One carbon pool by folate in Synergistetes bacterium SGP1
Subsystem of Path2Models BMID000000142730, a genome-scale metabolic model of Synergistetes bacterium SGP1. It holds 9 reactions and 4 genes.
The model assigns no subsystems; reactions are grouped by the KEGG pathway of their KEGG reaction, so a group may be only a fragment of its pathway. Arrows are two-way because the pipeline did not curate directions.

1. 5,10-Methylenetetrahydrofolate:glycine hydroxymethyltransferase (MNXR2619_i), EC 2.1.2.1
   (6R)-5,10-methylenetetrahydrofolate + H2O + glycine <=> L-serine + (6S)-5,6,7,8-tetrahydrofolate  (intracellular)
   Genes: SY1_01910 or SY1_16250
   KEGG R00945

2. Formate:tetrahydrofolate ligase (ADP-forming) (MNXR2319_i), EC 3.5.4.9, 6.3.4.3
   ATP + formate + (6S)-5,6,7,8-tetrahydrofolate <=> 10-formyltetrahydrofolate(2-) + ADP + phosphate  (intracellular)
   Genes: SY1_22780
   KEGG R00943

3. 5,10-Methenyltetrahydrofolate 5-hydrolase (decyclizing) (MNXR3641_i), EC 3.5.4.9, 6.3.4.3
   H2O + (6R)-5,10-methenyltetrahydrofolate <=> H(+) + 10-formyltetrahydrofolate(2-)  (intracellular)
   Genes: SY1_09450
   KEGG R01655

4. 10-Formyltetrahydrofolate:5'-phosphoribosylglycinamide formyltransferase (MNXR2551_i), EC 2.1.2.2
   H(+) + N(2)-formyl-N(1)-(5-phospho-D-ribosyl)glycinamide(2-) + (6S)-5,6,7,8-tetrahydrofolate <=> 10-formyltetrahydrofolate(2-) + N(1)-(5-phospho-D-ribosyl)glycinamide(1-)  (intracellular)
   Genes: SY1_22780
   KEGG R04325

5. 10-Formyltetrahydrofolate:5'-phosphoribosyl-5-amino-4-imidazolecarboxamide formyltransferase (MNXR588_i), EC 2.1.2.3
   10-formyltetrahydrofolate(2-) + 5-amino-1-(5-phospho-D-ribosyl)imidazole-4-carboxamide(2-) <=> 5-formamido-1-(5-phospho-D-ribosyl)imidazole-4-carboxamide(2-) + (6S)-5,6,7,8-tetrahydrofolate  (intracellular)
   Genes: SY1_22780
   KEGG R04560

6. 5,10-Methylenetetrahydrofolate:D-alanine 2-hydroxymethyltransferase (MNXR14750_i), EC 2.1.2.7
   D-alanine zwitterion + (6R)-5,10-methylenetetrahydrofolate + H2O <=> 2-methylserine zwitterion + (6S)-5,6,7,8-tetrahydrofolate  (intracellular)
   Genes: SY1_01910 or SY1_16250
   KEGG R01225

7. S-aminomethyldihydrolipoylprotein:(6S)-tetrahydrofolate aminomethyltransferase (ammonia-forming) (MNXR55550_i), EC 2.1.2.10
   NH4(+) + dihydrolipoylprotein + (6R)-5,10-methylenetetrahydrofolate <=> (6S)-5,6,7,8-tetrahydrofolate + S(8)-aminomethyldihydrolipoylprotein  (intracellular)
   Genes: SY1_01910 or SY1_16250
   KEGG R04125

8. 5,10-methylenetetrahydrofolate:NADP+ oxidoreductase (MNXR3642_i), EC 1.5.1.5
   (6R)-5,10-methylenetetrahydrofolate + NADP(+) <=> (6R)-5,10-methenyltetrahydrofolate + NADPH  (intracellular)
   Genes: SY1_09450
   KEGG R01220

9. 5,10-methylenetetrahydrofolate:NAD+ oxidoreductase (MNXR3643_i), EC 1.5.1.15, 1.5.1.5
   (6R)-5,10-methylenetetrahydrofolate + NAD(+) <=> NADH(2-) + (6R)-5,10-methenyltetrahydrofolate  (intracellular)
   Genes: SY1_09450
   KEGG R01218

Genes: SY1_01910, SY1_16250, SY1_09450, SY1_22780